7-cyano-7-deazaguanine biosynthesis in Oceanospirillum multiglobuliferum

Class: Purine metabolism. Proteins placed by automatic annotation (unreviewed entries).

Member: 6-carboxytetrahydropterin synthase (EC 4.1.2.50). Genes: BTE48_08100 (A0A1T4PFP4)
  7,8-dihydroneopterin 3'-triphosphate + H2O = 6-carboxy-5,6,7,8-tetrahydropterin + triphosphate + acetaldehyde + 2 H(+) [RHEA:27966]
Member: 7-carboxy-7-deazaguanine synthase (EC 4.3.99.3). Genes: queE (BTE48_12945, A0A1T4RQ70)
  6-carboxy-5,6,7,8-tetrahydropterin + H(+) = 7-carboxy-7-carbaguanine + NH4(+) [RHEA:27974]
Member: 7-cyano-7-deazaguanine synthase (EC 6.3.4.20). Genes: queC (BTE48_12950, A0A1V4T266)
  7-carboxy-7-carbaguanine + NH4(+) + 2 ATP = 7-cyano-7-carbaguanine + 2 AMP + 2 diphosphate + 2 H(+) [RHEA:27982]
